# Plant reproduction > gametogenesis > female gametophyt

Organism: Arabidopsis thaliana
Source: MapMan bin assignment (MapMan store resource 532)

Plant reproduction > gametogenesis > female gametophyt > germ cell differentiation factor (RKD) (6):
RKD2 RKD3 RKD1 AT5G16100 RKD5 RKD4

Plant reproduction > gametogenesis > female gametophyt > co-chaperone (GFA2) (1):
GFA2

Plant reproduction > gametogenesis > female gametophyt > RNA helicase (MAA3) (1):
- MAA3 (P-loop containing nucleoside triphosphate hydrolases superfamily protein)

Plant reproduction > gametogenesis > female gametophyt > regulatory protein (GCD1) (1):
GCD1

Identifier: 28.2.3
Parent bin: Plant reproduction > gametogenesis
Child terms with annotated genes: Plant reproduction > gametogenesis > female gametophyt > germ cell differentiation factor (RKD) (6); Plant reproduction > gametogenesis > female gametophyt > co-chaperone (GFA2) (1); Plant reproduction > gametogenesis > female gametophyt > RNA helicase (MAA3) (1); Plant reproduction > gametogenesis > female gametophyt > regulatory protein (GCD1) (1)
